# Pyrimidine metabolism - Chryseobacterium oranimense
KEGG pathway cora00240
Organism: Chryseobacterium oranimense (Prokaryotes > Bacteria > Bacteroidota > Chryseobacterium)
The steps and any description are KEGG's general ones. This genome's genes are matched to them by orthology.
Class: Metabolism > Nucleotide metabolism

## Pyrimidine ribonucleotide biosynthesis, UMP => UDP/UTP,CDP/CTP (module M00052, complete in this genome)
(1) UMP <=> UDP. ATP + UMP <=> ADP + UDP (R00158, EC 2.7.4.22). Catalysed by uridylate kinase: pyrH (N0B40_06770).
(2) UDP <=> UTP. ATP + UDP <=> ADP + UTP (R00156, EC 2.7.4.6). Catalysed by nucleoside-diphosphate kinase: N0B40_07480.
(3) UTP => CTP. ATP + UTP + Ammonia <=> ADP + Orthophosphate + CTP (R00571, EC 6.3.4.2). Catalysed by CTP synthase: N0B40_19140. Alternatively: ATP + UTP + L-Glutamine + H2O <=> ADP + Orthophosphate + CTP + L-Glutamate (R00573, EC 6.3.4.2). Catalysed by CTP synthase: N0B40_19140.
(4) CTP <=> CDP. ATP + CDP <=> ADP + CTP (R00570, EC 2.7.4.6). Catalysed by nucleoside-diphosphate kinase: N0B40_07480.

## Deoxyribonucleotide biosynthesis, ADP/GDP/CDP/UDP => dATP/dGTP/dCTP/dUTP (module M00053, complete in this genome)
(1) ADP => dADP. dADP + Thioredoxin disulfide + H2O <=> Thioredoxin + ADP (R02017, EC 1.17.4.1). Catalysed by ribonucleoside-diphosphate reductase alpha chain: N0B40_00475; ribonucleoside-diphosphate reductase beta chain: N0B40_00485.
(2) dADP => dATP. ATP + dADP <=> ADP + dATP (R01137, EC 2.7.4.6). Catalysed by nucleoside-diphosphate kinase: N0B40_07480.
(3) New starting compound: GDP => dGDP. dGDP + Thioredoxin disulfide + H2O <=> GDP + Thioredoxin (R02019, EC 1.17.4.1). Catalysed by ribonucleoside-diphosphate reductase alpha chain: N0B40_00475; ribonucleoside-diphosphate reductase beta chain: N0B40_00485.
(4) dGDP => dGTP. ATP + dGDP <=> ADP + dGTP (R01857, EC 2.7.4.6). Catalysed by nucleoside-diphosphate kinase: N0B40_07480.
(5) New starting compound: CDP => dCDP. dCDP + Thioredoxin disulfide + H2O <=> Thioredoxin + CDP (R02024, EC 1.17.4.1). Catalysed by ribonucleoside-diphosphate reductase alpha chain: N0B40_00475; ribonucleoside-diphosphate reductase beta chain: N0B40_00485.
(6) dCDP <=> dCTP. ATP + dCDP <=> ADP + dCTP (R02326, EC 2.7.4.6). Catalysed by nucleoside-diphosphate kinase: N0B40_07480.
(7) New starting compound: UDP => dUDP. dUDP + Thioredoxin disulfide + H2O <=> Thioredoxin + UDP (R02018, EC 1.17.4.1). Catalysed by ribonucleoside-diphosphate reductase alpha chain: N0B40_00475; ribonucleoside-diphosphate reductase beta chain: N0B40_00485.
(8) dUDP <=> dUTP. ATP + dUDP <=> ADP + dUTP (R02331, EC 2.7.4.6). Catalysed by nucleoside-diphosphate kinase: N0B40_07480.

## Pyrimidine deoxyribonucleotide biosynthesis, UDP => dTTP (module M00938, partly present)
(1) UDP => dUDP. Reaction R02018 (N0B40_00475, N0B40_00485), as in step 7 of module M00053.
(2) dUDP <=> dUTP. Reaction R02331 (N0B40_07480), as in step 8 of module M00053.
(3) dUTP => dUMP. Reaction R02100. No gene is listed for this step.
(4) dUMP => dTMP. dUMP + 5,10-Methylenetetrahydrofolate <=> Dihydrofolate + dTMP (R02101, EC 2.1.1.45). Catalysed by thymidylate synthase: N0B40_01365.
(5) dTMP => dTDP. Reaction R02094. No gene is listed for this step.
(6) dTDP <=> dTTP. ATP + dTDP <=> ADP + dTTP (R02093, EC 2.7.4.6). Catalysed by nucleoside-diphosphate kinase: N0B40_07480.

## Further reactions
  L-Glutamine => Carbamoyl phosphate. 2 ATP + L-Glutamine + HCO3- + H2O <=> 2 ADP + Orthophosphate + L-Glutamate + Carbamoyl phosphate (R00575, EC 6.3.5.5). Catalysed by carbamoyl-phosphate synthase large subunit: carB (N0B40_08070); carbamoyl-phosphate synthase small subunit: N0B40_08080.
  Carbamoyl phosphate => N-Carbamoyl-L-aspartate. Carbamoyl phosphate + L-Aspartate <=> Orthophosphate + N-Carbamoyl-L-aspartate (R01397, EC 2.1.3.2). Catalysed by aspartate carbamoyltransferase catalytic subunit: N0B40_08085.
  N-Carbamoyl-L-aspartate <=> (S)-Dihydroorotate. (S)-Dihydroorotate + H2O <=> N-Carbamoyl-L-aspartate (R01993, EC 3.5.2.3). Catalysed by dihydroorotase: N0B40_12950.
  (S)-Dihydroorotate <=> Orotate. (S)-Dihydroorotate + Quinone <=> Orotate + Hydroquinone (R01868, EC 1.3.5.2). Catalysed by dihydroorotate dehydrogenase: N0B40_14625.
  Orotate + 5-Phospho-alpha-D-ribose 1-diphosphate <=> Orotidine 5'-phosphate. Orotidine 5'-phosphate + Diphosphate <=> Orotate + 5-Phospho-alpha-D-ribose 1-diphosphate (R01870, EC 2.4.2.10). Catalysed by uridine monophosphate synthetase: pyrF (N0B40_19455).
  Orotidine 5'-phosphate => UMP. Orotidine 5'-phosphate <=> UMP + CO2 (R00965, EC 4.1.1.23). Catalysed by uridine monophosphate synthetase: pyrF.
  Uracil => UMP. UMP + Diphosphate <=> Uracil + 5-Phospho-alpha-D-ribose 1-diphosphate (R00966, EC 2.4.2.9). Catalysed by uracil phosphoribosyltransferase: upp (N0B40_19905).
  UMP => Uridine. UMP + H2O <=> Uridine + Orthophosphate (R00963, EC 3.1.3.5). Catalysed by 5'-nucleotidase: N0B40_11575, N0B40_19395; 5'/3'-nucleotidase: surE (N0B40_15875).
  Uridine => UMP. ATP + Uridine <=> ADP + UMP (R00964, EC 2.7.1.48). Catalysed by uridine kinase: udk (N0B40_05135).
  Uridine => UMP. UTP + Uridine <=> UDP + UMP (R00967). Catalysed by uridine kinase: udk.
  Uridine => UMP. GTP + Uridine <=> GDP + UMP (R00968, EC 2.7.1.48). Catalysed by uridine kinase: udk.
  Uridine => UMP. ITP + Uridine <=> IDP + UMP (R00970). Catalysed by uridine kinase: udk.
  Uridine <=> Uracil. Uridine + Orthophosphate <=> Uracil + alpha-D-Ribose 1-phosphate (R01876, EC 2.4.2.3). Catalysed by uridine phosphorylase: N0B40_07195.
  Uridine => UMP. dGTP + Uridine <=> dGDP + UMP (R01880). Catalysed by uridine kinase: udk.
  Uridine => UMP. dTTP + Uridine <=> dTDP + UMP (R02097). Catalysed by uridine kinase: udk.
  Uridine => UMP. dCTP + Uridine <=> dCDP + UMP (R02327). Catalysed by uridine kinase: udk.
  Uridine => UMP. dUTP + Uridine <=> dUDP + UMP (R02332). Catalysed by uridine kinase: udk.
  dUMP => Deoxyuridine. dUMP + H2O <=> Deoxyuridine + Orthophosphate (R02102, EC 3.1.3.5). Catalysed by 5'-nucleotidase: N0B40_11575, N0B40_19395; 5'/3'-nucleotidase: surE.
  Deoxyuridine => dUMP. ATP + Deoxyuridine <=> ADP + dUMP (R02099, EC 2.7.1.21). Catalysed by thymidine kinase: N0B40_15925.
  Deoxyuridine <=> Uracil. Deoxyuridine + Orthophosphate <=> Uracil + 2-Deoxy-D-ribose 1-phosphate (R02484, EC 2.4.2.3). Catalysed by uridine phosphorylase: N0B40_07195.
  dTMP => Thymidine. dTMP + H2O <=> Thymidine + Orthophosphate (R01569, EC 3.1.3.5). Catalysed by 5'-nucleotidase: N0B40_11575, N0B40_19395; 5'/3'-nucleotidase: surE.
  Thymidine => dTMP. ATP + Thymidine <=> ADP + dTMP (R01567, EC 2.7.1.21). Catalysed by thymidine kinase: N0B40_15925.
  dTTP => dTMP. dTTP + H2O <=> dTMP + Diphosphate (R11323, EC 3.6.1.-). Catalysed by nucleoside triphosphate pyrophosphatase: N0B40_16005.
  UTP => UMP. UTP + H2O <=> UMP + Diphosphate (R00662, EC 3.6.1.-). Catalysed by nucleoside triphosphate pyrophosphatase: N0B40_16005.
  CTP => CMP. CTP + H2O <=> CMP + Diphosphate (R00515, EC 3.6.1.-). Catalysed by nucleoside triphosphate pyrophosphatase: N0B40_16005.
  Cytidine => CMP. ATP + Cytidine <=> ADP + CMP (R00513, EC 2.7.1.48). Catalysed by uridine kinase: udk.
  CMP => Cytidine. CMP + H2O <=> Cytidine + Orthophosphate (R00511, EC 3.1.3.5). Catalysed by 5'-nucleotidase: N0B40_11575, N0B40_19395; 5'/3'-nucleotidase: surE.
  Cytidine => CMP. UTP + Cytidine <=> UDP + CMP (R00516). Catalysed by uridine kinase: udk.
  CMP <=> CDP. ATP + CMP <=> ADP + CDP (R00512, EC 2.7.4.25). Catalysed by CMP/dCMP kinase: cmk (N0B40_06780).
  dCMP => dUMP. dCMP + H2O <=> dUMP + Ammonia (R01663, EC 3.5.4.12). Catalysed by dCMP deaminase: N0B40_17350.
  dCMP => Deoxycytidine. dCMP + H2O <=> Deoxycytidine + Orthophosphate (R01664, EC 3.1.3.5). Catalysed by 5'-nucleotidase: N0B40_11575, N0B40_19395; 5'/3'-nucleotidase: surE.
  Deoxycytidine => dCMP. ATP + Deoxycytidine <=> ADP + dCMP (R01666, EC 2.7.1.74). Catalysed by deoxyadenosine/deoxycytidine kinase: N0B40_03465.
  dCMP <=> dCDP. ATP + dCMP <=> ADP + dCDP (R01665, EC 2.7.4.25). Catalysed by CMP/dCMP kinase: cmk.
  2'-Deoxy-5-hydroxymethylcytidine-5'-diphosphate => 2'-Deoxy-5-hydroxymethylcytidine-5'-triphosphate. 2'-Deoxy-5-hydroxymethylcytidine-5'-diphosphate + ATP <=> 2'-Deoxy-5-hydroxymethylcytidine-5'-triphosphate + ADP (R00139, EC 2.7.4.6). Catalysed by nucleoside-diphosphate kinase: N0B40_07480.
  Deoxycytidine => Deoxyuridine. Deoxycytidine + H2O <=> Deoxyuridine + Ammonia (R02485, EC 3.5.4.5). Catalysed by cytidine deaminase: cdd (N0B40_01215).
  Cytidine => CMP. GTP + Cytidine <=> GDP + CMP (R00517, EC 2.7.1.48). Catalysed by uridine kinase: udk.
  Cytidine => CMP. dATP + Cytidine <=> dADP + CMP (R01548). Catalysed by uridine kinase: udk.
  Cytidine => Uridine. Cytidine + H2O <=> Uridine + Ammonia (R01878, EC 3.5.4.5). Catalysed by cytidine deaminase: cdd.
  Cytidine => CMP. dGTP + Cytidine <=> dGDP + CMP (R02091). Catalysed by uridine kinase: udk.
  Cytidine => CMP. dCTP + Cytidine <=> dCDP + CMP (R02371). Catalysed by uridine kinase: udk.
  Cytidine => CMP. dUTP + Cytidine <=> dUDP + CMP (R02372). Catalysed by uridine kinase: udk.
  3'-UMP => Uridine. 3'-UMP + H2O <=> Uridine + Orthophosphate (R01877, EC 3.1.3.6). Catalysed by 5'/3'-nucleotidase: surE.
  3'-CMP => Cytidine. 3'-CMP + H2O <=> Cytidine + Orthophosphate (R02370, EC 3.1.3.6). Catalysed by 5'/3'-nucleotidase: surE.

## Modules complete in this genome
  Pyrimidine ribonucleotide biosynthesis, UMP => UDP/UTP,CDP/CTP (M00052)
  Deoxyribonucleotide biosynthesis, ADP/GDP/CDP/UDP => dATP/dGTP/dCTP/dUTP (M00053)
